D-ribose degradation in Streptomyces resistomycificus

Class: Carbohydrate metabolism. Proteins placed by automatic annotation (unreviewed entries).

Sub-pathway: D-ribose 5-phosphate from beta-D-ribopyranose
Step 1 of 2: D-ribose pyranase (EC 5.4.99.62). Genes: rbsD (ADK37_05910, A0A0L8LW25)
  beta-D-ribopyranose = beta-D-ribofuranose [RHEA:25432]
Step 2 of 2: ribokinase (EC 2.7.1.15). Genes: rbsK (ADK37_37100, A0A0L8KTQ3), rbsK (ADK37_14850, A0A0L8LBX9), rbsK (ADK37_05915, A0A0L8LW30)
  D-ribose + ATP = D-ribose 5-phosphate + ADP + H(+) [RHEA:13697]
